Tyrosine metabolism in Staphylococcus roterodami
Subsystem of 2699836.3 (emmamglass/ProbioticsAndWomensHealth), a genome-scale metabolic model of Staphylococcus roterodami. It holds 3 reactions and 6 genes.
The model file names no subsystems; reactions are grouped by the subsystem or pathway that their identifiers have in BiGG, VMH, KEGG or MetaCyc, so a group may be only a fragment of its pathway.
The model names genes by KEGG entries, such as sauc:CA347_621. These are probably homologs, not this organism's own genes.

reaction | equation | compartment | EC | gene rule | PMID
3,4-Dihydroxyphenylglycolaldehyde Reductase | 3,4-Dihydroxymandelaldehyde + NADH + H+ <=> 3,4-Dihydroxyphenylethyleneglycol + NAD | cytosol | 1.1.1.1 | sauc:CA347_621 or suh:SAMSHR1132_01220 or reh:H16_B1699 or efa:EF0111 | -
3-Fumarylpyruvate Fumarylhydrolase | 3-Fumarylpyruvate + H2O => Pyruvate + H+ + Fumarate | cytosol | 3.7.1.-, 3.7.1.20, 3.7.1.5 | ptb:DER53_14340 | -
rxn01203 | Pyruvate + 4-Oxobutanoate <=> 2,4-Dihydroxyhept-2-enedioate | cytosol | 4.1.2.- | pol:Bpro_4781 | -

Genes: sauc:CA347_621, suh:SAMSHR1132_01220, reh:H16_B1699, efa:EF0111, pol:Bpro_4781, ptb:DER53_14340